# Arginine and proline metabolism - Agrilutibacter terrestris
KEGG pathway lsx00330
Organism: Agrilutibacter terrestris (Prokaryotes > Bacteria > other Gammaproteobacteria > Agrilutibacter)
Derived from the reference map by orthology, which does not show that the pathway is active here.
Class: Metabolism > Amino acid metabolism

Proline biosynthesis, glutamate => proline (module M00015, complete in this genome)
1) L-Glutamate => L-Glutamyl 5-phosphate. ATP + L-Glutamate <=> ADP + L-Glutamyl 5-phosphate (R00239, EC 2.7.2.11). Catalysed by glutamate 5-kinase: proB (H8B22_13480).
2) L-Glutamyl 5-phosphate => L-Glutamate 5-semialdehyde. L-Glutamate 5-semialdehyde + Orthophosphate + NADP+ <=> L-Glutamyl 5-phosphate + NADPH + H+ (R03313, EC 1.2.1.41). Catalysed by glutamate-5-semialdehyde dehydrogenase: H8B22_13485.
3) L-Glutamate 5-semialdehyde <=> (S)-1-Pyrroline-5-carboxylate. L-Glutamate 5-semialdehyde <=> (S)-1-Pyrroline-5-carboxylate + H2O (R03314). Non-enzymatic.
4) (S)-1-Pyrroline-5-carboxylate <=> L-Proline. L-Proline + NADP+ <=> (S)-1-Pyrroline-5-carboxylate + NADPH + H+ (R01251, EC 1.5.1.2). Catalysed by pyrroline-5-carboxylate reductase: H8B22_02925.

Proline degradation, proline => glutamate (module M00970, complete in this genome)
1) L-Proline => (S)-1-Pyrroline-5-carboxylate. L-Proline + Quinone <=> (S)-1-Pyrroline-5-carboxylate + Hydroquinone (R01253, EC 1.5.5.2). Catalysed by RHH-type transcriptional regulator, proline utilization regulon repressor / proline dehydrogenase / delta 1-pyrroline-5-carboxylate dehydrogenase: putA (H8B22_06380).
2) (S)-1-Pyrroline-5-carboxylate <=> L-Glutamate 5-semialdehyde. L-Glutamate 5-semialdehyde <=> (S)-1-Pyrroline-5-carboxylate + H2O (R03314). Non-enzymatic.
3) L-Glutamate 5-semialdehyde => L-Glutamate. L-Glutamate 5-semialdehyde + NADP+ + H2O <=> L-Glutamate + NADPH + H+ (R13148, EC 1.2.1.88). Catalysed by RHH-type transcriptional regulator, proline utilization regulon repressor / proline dehydrogenase / delta 1-pyrroline-5-carboxylate dehydrogenase: putA.

Polyamine biosynthesis, arginine => agmatine => putrescine => spermidine (module M00133, partly present)
1) L-Arginine => Agmatine. L-Arginine <=> Agmatine + CO2 (R00566, EC 4.1.1.19). Catalysed by arginine decarboxylase: speA (H8B22_06540).
2) Agmatine => Putrescine. Reaction R01157. No gene is listed for this step.
3) New starting compound: S-Adenosyl-L-methionine => S-Adenosylmethioninamine. S-Adenosyl-L-methionine + H+ <=> S-Adenosylmethioninamine + CO2 (R00178, EC 4.1.1.50). Catalysed by S-adenosylmethionine decarboxylase: speD (H8B22_04290).
4) S-Adenosylmethioninamine + Putrescine => Spermidine. S-Adenosylmethioninamine + Putrescine <=> 5'-Methylthioadenosine + Spermidine (R01920, EC 2.5.1.16). Catalysed by spermidine synthase: speE (H8B22_06545), H8B22_14075.

Further reactions
* N-Acetylputrescine => N4-Acetylaminobutanal. N-Acetylputrescine + H2O + Oxygen <=> N4-Acetylaminobutanal + Ammonia + Hydrogen peroxide (R04025, EC 1.4.3.4). Catalysed by monoamine oxidase: H8B22_04985.
* (S)-1-Pyrroline-5-carboxylate <=> L-Proline. L-Proline + NAD+ <=> (S)-1-Pyrroline-5-carboxylate + NADH + H+ (R01248, EC 1.5.1.2). Catalysed by pyrroline-5-carboxylate reductase: H8B22_02925.
* L-Arginine => L-Ornithine. L-Arginine + H2O <=> L-Ornithine + Urea (R00551, EC 3.5.3.1). Catalysed by arginase: rocF (H8B22_04500).
* 4-Guanidinobutanamide => 4-Guanidinobutanoate. 4-Guanidinobutanamide + H2O <=> 4-Guanidinobutanoate + Ammonia (R03180, EC 3.5.1.4). Catalysed by amidase: H8B22_10565.
* N-Carbamoylputrescine => Putrescine. N-Carbamoylputrescine + H2O <=> Putrescine + CO2 + Ammonia (R01152, EC 3.5.1.53). Catalysed by N-carbamoylputrescine amidase: H8B22_14440.
* Creatinine => N-Methylhydantoin. Creatinine + H2O <=> N-Methylhydantoin + Ammonia (R02922, EC 3.5.4.21). Catalysed by cytosine/creatinine deaminase: H8B22_09120.
* L-Glutamate 5-semialdehyde => L-Glutamate. L-Glutamate 5-semialdehyde + NAD+ + H2O <=> L-Glutamate + NADH + H+ (R00245, EC 1.2.1.88). Catalysed by RHH-type transcriptional regulator, proline utilization regulon repressor / proline dehydrogenase / delta 1-pyrroline-5-carboxylate dehydrogenase: putA.
* (S)-1-Pyrroline-5-carboxylate => L-Glutamate. (S)-1-Pyrroline-5-carboxylate + NAD+ + 2 H2O <=> L-Glutamate + NADH + H+ (R00707, EC 1.2.1.88). Catalysed by RHH-type transcriptional regulator, proline utilization regulon repressor / proline dehydrogenase / delta 1-pyrroline-5-carboxylate dehydrogenase: putA.
* L-Proline => Hydroxyproline. L-Proline + 2-Oxoglutarate + Oxygen <=> Hydroxyproline + Succinate + CO2 (R01252, EC 1.14.11.2). Catalysed by prolyl 4-hydroxylase: H8B22_13705.
* L-1-Pyrroline-3-hydroxy-5-carboxylate => Hydroxyproline. Hydroxyproline + NAD+ <=> L-1-Pyrroline-3-hydroxy-5-carboxylate + NADH + H+ (R03291, EC 1.5.1.2). Catalysed by pyrroline-5-carboxylate reductase: H8B22_02925.
* L-1-Pyrroline-3-hydroxy-5-carboxylate => Hydroxyproline. Hydroxyproline + NADP+ <=> L-1-Pyrroline-3-hydroxy-5-carboxylate + NADPH + H+ (R03293, EC 1.5.1.2). Catalysed by pyrroline-5-carboxylate reductase: H8B22_02925.
* L-4-Hydroxyglutamate semialdehyde => L-erythro-4-Hydroxyglutamate. L-erythro-4-Hydroxyglutamate + NADH + H+ <=> L-4-Hydroxyglutamate semialdehyde + NAD+ + H2O (R05051, EC 1.2.1.88). Catalysed by RHH-type transcriptional regulator, proline utilization regulon repressor / proline dehydrogenase / delta 1-pyrroline-5-carboxylate dehydrogenase: putA.
* L-erythro-4-Hydroxyglutamate => (4R)-4-Hydroxy-2-oxoglutarate. L-erythro-4-Hydroxyglutamate + 2-Oxoglutarate <=> (4R)-4-Hydroxy-2-oxoglutarate + L-Glutamate (R05052, EC 2.6.1.1). Catalysed by aspartate aminotransferase: H8B22_10585.
* L-1-Pyrroline-3-hydroxy-5-carboxylate => L-erythro-4-Hydroxyglutamate. L-1-Pyrroline-3-hydroxy-5-carboxylate + NAD+ + 2 H2O <=> L-erythro-4-Hydroxyglutamate + NADH + H+ (R04444, EC 1.2.1.88). Catalysed by RHH-type transcriptional regulator, proline utilization regulon repressor / proline dehydrogenase / delta 1-pyrroline-5-carboxylate dehydrogenase: putA.
* L-1-Pyrroline-3-hydroxy-5-carboxylate => L-erythro-4-Hydroxyglutamate. L-1-Pyrroline-3-hydroxy-5-carboxylate + NADP+ + 2 H2O <=> L-erythro-4-Hydroxyglutamate + NADPH + H+ (R04445, EC 1.2.1.88). Catalysed by RHH-type transcriptional regulator, proline utilization regulon repressor / proline dehydrogenase / delta 1-pyrroline-5-carboxylate dehydrogenase: putA.
* Peptide => L-Proline. Peptide + H2O <=> L-Proline + Peptide (R00135, EC 3.4.11.5). Catalysed by proline iminopeptidase: H8B22_09425, pip (H8B22_10105).

Compounds on the reference map, across all species
Peptide; S-Adenosyl-L-methionine; Pyruvate; L-Glutamate; Glyoxylate; L-Arginine; L-Ornithine; Urea; Putrescine; L-Proline; Agmatine; Sarcosine; p-Coumaroyl-CoA; Creatine; Spermidine; 4-Aminobutanoate; Feruloyl-CoA; 5-Aminopentanoate; N-Carbamoylputrescine; L-Aspartate 4-semialdehyde; Nitric oxide; 4-Aminobutyraldehyde; Guanidinoacetate; Spermine; D-Proline; Creatinine; Homocarnosine; 1,3-Diaminopropane; 4-Guanidinobutanoate; N-Carbamoylsarcosine; 5-Amino-2-oxopentanoic acid; S-Adenosylmethioninamine; Hydroxyproline; L-Glutamate 5-semialdehyde; N-Acetyl-L-glutamate 5-semialdehyde; Nopaline; Phosphocreatine; N-Methylhydantoin; 4-Guanidinobutanal; N-Acetylputrescine; 4-Acetamidobutanoate; 4-Guanidinobutanamide; Phosphoguanidinoacetate; L-Glutamyl 5-phosphate; N2-Succinyl-L-arginine; Norspermidine; N2-Succinyl-L-ornithine; 1-Pyrroline-2-carboxylate; 5-Guanidino-2-oxopentanoate; (S)-1-Pyrroline-5-carboxylate; Octopine; L-1-Pyrroline-3-hydroxy-5-carboxylate; trans-3-Hydroxy-L-proline; N-Succinyl-L-glutamate; N-Succinyl-L-glutamate 5-semialdehyde; N(omega)-Hydroxyarginine; N4-Acetylaminobutanal; L-4-Hydroxyglutamate semialdehyde; L-Arginine phosphate; (4R)-4-Hydroxy-2-oxoglutarate; L-erythro-4-Hydroxyglutamate; Feruloylputrescine; gamma-L-Glutamylputrescine; gamma-Glutamyl-gamma-aminobutyraldehyde; 4-(L-gamma-Glutamylamino)butanoate; Carboxyspermidine; Carboxynorspermidine; p-Coumaroylputrescine; cis-3-Hydroxy-L-proline; N1-(3-Aminopropyl)agmatine; N1-[(S)-3-amino-3-carboxypropyl]agmatine

Modules complete in this genome
* Proline biosynthesis, glutamate => proline (M00015)
* Proline degradation, proline => glutamate (M00970)

Related pathways
* Citrate cycle (TCA cycle); Arginine biosynthesis; Alanine, aspartate and glutamate metabolism; Glycine, serine and threonine metabolism; Cysteine and methionine metabolism; Lysine degradation; beta-Alanine metabolism; D-Amino acid metabolism; Glutathione metabolism; Glyoxylate and dicarboxylate metabolism; Butanoate metabolism; Pantothenate and CoA biosynthesis
